Organism: Dianthus caryophyllus
Source: CarnationCyc enzyme list, placed on PMN pathways by enzyme name (computationally predicted pathway/genome database)

Steps:
1. (R)-4'-phosphopantothenate + L-cysteine + CTP => (R)-4'-phosphopantothenoyl-L-cysteine + diphosphate + CMP + H+ (EC 6.3.2.5)
   enzyme: phosphopantothenoylcysteine synthetase, encoded by DCA60827, DCA39703, DCA14281, DCA15276
2. H+ + (R)-4'-phosphopantothenoyl-L-cysteine => 4'-phosphopantetheine + CO2 (EC 4.1.1.36)
   enzyme: 4'-phosphopantothenoylcysteine decarboxylase, encoded by DCA4069
3. H+ + 4'-phosphopantetheine + ATP => 3'-dephospho-CoA + diphosphate (EC 2.7.7.3)
   enzyme: pantetheine-phosphate adenylyltransferase, encoded by DCA50872, DCA36249, DCA9359, DCA9360
4. 3'-dephospho-CoA + ATP => coenzyme A + ADP + H+ (EC 2.7.1.24)
   enzyme: dephospho-CoA kinase, encoded by DCA20991

Genes (10): DCA60827, DCA39703, DCA14281, DCA15276, DCA4069, DCA50872, DCA36249, DCA9359, DCA9360, DCA20991

This is the pathway coenzyme A biosynthesis I (prokaryotic)

Identifier: COA-PWY
Synonyms: CoA biosynthesis
Pathway class: Coenzyme A Biosynthesis
Linked pathways: (R)-4'-phosphopantothenate -> phosphopantothenate biosynthesis I; 3'-dephospho-CoA -> citrate lyase activation
Evidence in the reference record: experimental

Summary (from the reference record of this pathway):
General background: Coenzyme A (CoA) is a cofactor of ubiquitous occurrence in plants, bacteria and animals needed in a large number of enzymatic reactions central to intermediary metabolism, including the oxidation of fatty acids, carbohydrates, and amino acids. Coenzyme A is the common acyl carrier in prokaryotic and eukaryotic cells required for a multitude of reactions for both biosynthetic and degradative pathways amongst others forming derivatives that are key intermediates in energy metabolism [PMID 16415216]. The biosynthesis of CoA is of equal importance with regard to its recognition as a target for antibacterial drug discovery and to the association of human neurodegenerative disorder with mutations in pantothenate kinase [PMID 15893380]. About the pathway: The biosynthesis of CoA is carried out from pantothenate in five enzymatic steps. All of the enzymes involved have been recently identified in Arabidopsis thaliana and the metabolic sequence confirmed in vitro by combining the recombinant enzymes [PMID 12860978]. Pantothenate kinase, the enzyme catalyzing the first step, phosphorylates 4'-phosphopantothenate to 4'-phosphopantothenate followed by the addition of cysteine resulting in the formation of (R)-4'-phospho-N-pantothenoylcysteine (PPC). PPC is decarboxylated in the next reaction to 4'-phosphopantetheine and then in two successive reactions converted to CoA by the enzymatic action of 4'-phosphopantetheine adenylyltransferase and dephospho-CoA kinase [PMID 12860978] [PMID 12614618]. The reactions in the biosynthetic route towards CoA parallel the reaction sequence obtained in bacteria but differ regarding the functionality of the involved enzymes. In plants every step is catalyzed by single monofunctional enzymes, whereas in bacteria and mammals bifunctional enzymes are employed [PMID 16415216].
